Phosphatidylinositol phosphate biosynthesis in Haloechinothrix alba

Class: Phospholipid metabolism. Proteins placed by automatic annotation (unreviewed entries).

Member. Genes: SAMN06265360_108114 (A0A238WZW0)
  1,2-di-(9Z-octadecenoyl)-sn-glycero-3-cytidine-5'-diphosphate + 1D-myo-inositol 3-phosphate = 1,2-di-(9Z-octadecenoyl)-sn-glycero-3-phospho-(1D-myo-inositol-3-phosphate) + CMP + H(+) [RHEA:61216]
  a CDP-1,2-diacyl-sn-glycerol + 1D-myo-inositol 3-phosphate = a 1,2-diacyl-sn-glycero-3-phospho-(1D-myo-inositol-3-phosphate) + CMP + H(+) [RHEA:60504]
